Complex: Predicted complex WDR46-ZFP37
Organism: Homo sapiens
Complex Portal accession: CPX-22453

Components:
- WDR46 (WD repeat-containing protein 46, UniProt O15213)
- ZFP37 (Zinc finger protein 37 homolog, UniProt Q9Y6Q3)

hu.MAP: huMAP3_09616.1
Evidence: machine learning method evidence used in automatic assertion (ECO:0008004)